Carbohydrate metabolism > plastidial glycolysis > triosephosphate isomerase
Lotus japonicus, MapMan bin assignment (MapMan store resource 543)

Identifier: 3.12.3
Parent bin: Carbohydrate metabolism > plastidial glycolysis

Genes assigned to this bin (1):
- lotjagi1g1v0686000
